Methylglyoxal degradation in Caloenas nicobarica

Class: Secondary metabolite metabolism. Proteins placed by automatic annotation (unreviewed entries).

Sub-pathway: (R)-lactate from methylglyoxal
Step 1 of 2: lactoylglutathione lyase (EC 4.4.1.5). Genes: Glo1 (CALNIC_R05389, A0A7K6SJ17)
  (R)-S-lactoylglutathione = methylglyoxal + glutathione [RHEA:19069]
